Organism: Peribacillus asahii. Proteins placed by automatic annotation (unreviewed entries).

Member: 3-hydroxyacyl-CoA dehydrogenase (EC 1.1.1.35). Genes: D1953_17570 (A0A398B4W8)
  a (3S)-3-hydroxyacyl-CoA + NAD(+) = a 3-oxoacyl-CoA + NADH + H(+) [RHEA:22432]

Pathway: fatty acid beta-oxidation (lipid metabolism) in Peribacillus asahii.
